Mitosis

Organism: Amborella trichopoda
Source: Plant Reactome R-ATR-9640713; GO: mitotic cell cycle (GO:0000278)

Inferred computationally, by protein orthology, from the curated rice pathway; names of forms and residue numbers follow that pathway's proteins.

Part of: Cell cycle
Sub-pathways:
- G1 phase (followed by: G1/S transition)
- G1/S transition (followed by: S phase)
- S phase

Genes (sub-pathways included) (56): AMTR_s00004p00160120, AMTR_s00013p00056780, AMTR_s00040p00177210, AMTR_s01954p00002310, CDC45, CYCD1;1, CYCH;1, DPB2, E2F1, EMB1968, EMB2775, EMB2813, ICU2, LOC110006366, LOC18422643, LOC18428563, LOC18431038, LOC18431337, LOC18432262, LOC18433616, LOC18435757, LOC18436017, LOC18436873, LOC18437798, LOC18437894, LOC18438653, LOC18438949, LOC18439981, LOC18441362, LOC18445079, LOC18445093, LOC18445106, LOC18446530, LOC18447101, LOC18447280, MCM10, MCM2, MCM3, MCM4, MCM5, MCM6, ORC2, ORC3, ORC4, ORC5, ORC6, POLA2, POLD2, POLD3, POLD4, PRL, PSF1, PSF2, RBR1, RFC2, SLD5